Organism: Trichormus variabilis SAG 1403-4b. Proteins placed by automatic annotation (unreviewed entries).

Sub-pathway: L-glutamate 5-semialdehyde from L-glutamate
Step 1 of 2: glutamate 5-kinase (EC 2.7.2.11). Genes: proB (DSM107003_14870, A0A3S1C7L8)
  L-glutamate + ATP = L-glutamyl 5-phosphate + ADP [RHEA:14877]
Step 2 of 2: glutamate-5-semialdehyde dehydrogenase (EC 1.2.1.41). Genes: proA (DSM107003_48110, A0A3S1BX16), proA (DSM107003_42180, A0A3S1BYE8)
  L-glutamate 5-semialdehyde + phosphate + NADP(+) = L-glutamyl 5-phosphate + NADPH + H(+) [RHEA:19541]

Sub-pathway: L-proline from L-glutamate 5-semialdehyde
Step 1 of 1: pyrroline-5-carboxylate reductase (EC 1.5.1.2). Genes: proC (DSM107003_14360, A0A3S1ASC6)
  L-proline + NAD(+) = (S)-1-pyrroline-5-carboxylate + NADH + 2 H(+) [RHEA:14105]
  L-proline + NADP(+) = (S)-1-pyrroline-5-carboxylate + NADPH + 2 H(+) [RHEA:14109]

Pathway: L-proline biosynthesis (amino-acid biosynthesis) in Trichormus variabilis SAG 1403-4b.
